L-leucine degradation in Dryobates pubescens

Class: Amino-acid degradation. Proteins placed by automatic annotation (unreviewed entries).

Sub-pathway: (S)-3-hydroxy-3-methylglutaryl-CoA from 3-isovaleryl-CoA
Step 1 of 3: isovaleryl-CoA dehydrogenase (EC 1.3.8.4); short-chain acyl-CoA dehydrogenase (EC 1.3.8.1). Genes: N307_15190 (A0A093G9D2)
  3-methylbutanoyl-CoA + oxidized [electron-transfer flavoprotein] + H(+) = 3-methylbut-2-enoyl-CoA + reduced [electron-transfer flavoprotein] [RHEA:12276]
  hexanoyl-CoA + oxidized [electron-transfer flavoprotein] + H(+) = (2E)-hexenoyl-CoA + reduced [electron-transfer flavoprotein] [RHEA:43464]
  pentanoyl-CoA + oxidized [electron-transfer flavoprotein] + H(+) = (2E)-pentenoyl-CoA + reduced [electron-transfer flavoprotein] [RHEA:43456]
  butanoyl-CoA + oxidized [electron-transfer flavoprotein] + H(+) = (2E)-butenoyl-CoA + reduced [electron-transfer flavoprotein] [RHEA:24004]
Step 2 of 3: methylcrotonoyl-CoA carboxylase (EC 6.4.1.4). Genes: N307_00467 (A0A093G3L1), N307_11694 (A0A093HBN7)
  3-methylbut-2-enoyl-CoA + hydrogencarbonate + ATP = 3-methyl-(2E)-glutaconyl-CoA + ADP + phosphate + H(+) [RHEA:13589]
